Ethanolamine degradation in Derxia gummosa DSM 723

Class: Amine and polyamine degradation. Proteins placed by automatic annotation (unreviewed entries).

Member: ethanolamine ammonia-lyase (EC 4.3.1.7). Genes: eutB (A0A8B6X102), eutC (A0A8B6X8L1)
  ethanolamine = acetaldehyde + NH4(+) [RHEA:15313]
